A KEGG organism pathway
Organism: Methanobacterium formicicum BRM9 (Prokaryotes > Archaea > Methanobacteriota > Methanobacterium)
The steps and any description are KEGG's general ones. This genome's genes are matched to them by orthology.

Reaction sequence 1
1. L-Aspartate => 4-Phospho-L-aspartate. ATP + L-Aspartate <=> ADP + 4-Phospho-L-aspartate (R00480, EC 2.7.2.4). Catalysed by aspartate kinase: ask (BRM9_1463).
2. 4-Phospho-L-aspartate => L-Aspartate 4-semialdehyde. L-Aspartate 4-semialdehyde + Orthophosphate + NADP+ <=> 4-Phospho-L-aspartate + NADPH + H+ (R02291, EC 1.2.1.11). Catalysed by aspartate-semialdehyde dehydrogenase: asd (BRM9_1460).
3. L-Aspartate 4-semialdehyde => L-2,4-Diaminobutanoate. L-Glutamate + L-Aspartate 4-semialdehyde <=> 2-Oxoglutarate + L-2,4-Diaminobutanoate (R06977, EC 2.6.1.76). Catalysed by diaminobutyrate-2-oxoglutarate transaminase: ectB (BRM9_2206).
4. L-2,4-Diaminobutanoate => N(gamma)-Acetyldiaminobutyrate. L-2,4-Diaminobutanoate + Acetyl-CoA <=> N(gamma)-Acetyldiaminobutyrate + CoA (R06978, EC 2.3.1.178). Catalysed by L-2,4-diaminobutyric acid acetyltransferase: ectA (BRM9_2205).
5. N(gamma)-Acetyldiaminobutyrate => Ectoine. N(gamma)-Acetyldiaminobutyrate <=> H2O + Ectoine (R06979, EC 4.2.1.108). Catalysed by L-ectoine synthase: ectC (BRM9_2207).

Reaction sequence 2 (genes listed for only part of it)
1. L-Aspartate => 4-Phospho-L-aspartate. Reaction R00480 (ask), as in step 1 of reaction sequence 1.
2. 4-Phospho-L-aspartate => L-Aspartate 4-semialdehyde. Reaction R02291 (asd), as in step 2 of reaction sequence 1.
3. L-Aspartate 4-semialdehyde <=> L-Homoserine. L-Homoserine + NAD+ <=> L-Aspartate 4-semialdehyde + NADH + H+ (R01773, EC 1.1.1.3). Catalysed by homoserine dehydrogenase: hom1 (BRM9_0260), hom2 (BRM9_1375). Alternatively: L-Homoserine + NADP+ <=> L-Aspartate 4-semialdehyde + NADPH + H+ (R01775, EC 1.1.1.3). Catalysed by homoserine dehydrogenase: hom1, hom2.
4. L-Homoserine => O-Phospho-L-homoserine. Reaction R01771. No gene is listed for this step.
5. O-Phospho-L-homoserine => L-Threonine. O-Phospho-L-homoserine + H2O <=> L-Threonine + Orthophosphate (R01466, EC 4.2.3.1). Catalysed by threonine synthase: thrC (BRM9_0597).

Reaction sequence 3 (genes listed for only part of it)
1. 3-Phospho-D-glycerate <=> 3-Phosphonooxypyruvate. 3-Phospho-D-glycerate + NAD+ <=> 3-Phosphonooxypyruvate + NADH + H+ (R01513, EC 1.1.1.95). Catalysed by D-3-phosphoglycerate dehydrogenase / 2-oxoglutarate reductase: serA (BRM9_0822).
2. 3-Phosphonooxypyruvate <=> O-Phospho-L-serine. Reaction R04173. No gene is listed for this step.
3. O-Phospho-L-serine => L-Serine. O-Phospho-L-serine + H2O <=> L-Serine + Orthophosphate (R00582, EC 3.1.3.3). Catalysed by phosphoserine phosphatase: serB (BRM9_1981).

Further reactions
Glycine <=> L-Serine. 5,10-Methylenetetrahydrofolate + Glycine + H2O <=> Tetrahydrofolate + L-Serine (R00945, EC 2.1.2.1). Catalysed by glycine hydroxymethyltransferase: glyA (BRM9_2300).
Dihydrolipoylprotein => Lipoylprotein. Dihydrolipoylprotein + NAD+ <=> Lipoylprotein + NADH + H+ (R03815, EC 1.8.1.4). Catalysed by dihydrolipoyl dehydrogenase: BRM9_2003.
L-Serine => L-Tryptophan. L-Serine + Indoleglycerol phosphate <=> L-Tryptophan + D-Glyceraldehyde 3-phosphate + H2O (R02722, EC 4.2.1.20). Catalysed by tryptophan synthase alpha chain: trpA (BRM9_2011); tryptophan synthase beta chain: trpB (BRM9_2010); tryptophan synthase beta chain: BRM9_0061.
2-Phospho-D-glycerate <=> 3-Phospho-D-glycerate (R01518, EC 5.4.2.12). Catalysed by 2,3-bisphosphoglycerate-independent phosphoglycerate mutase: apgM1 (BRM9_1376), apgM2 (BRM9_1854).

The pathway described above: Glycine, serine and threonine metabolism - Methanobacterium formicicum BRM9
KEGG pathway mfc00260
Class: Metabolism > Amino acid metabolism

Serine is derived from 3-phospho-D-glycerate, an intermediate of glycolysis, and glycine is derived from serine. Threonine is an essential amino acid, which animals cannot synthesize. In bacteria and plants, threonine is derived from aspartate.

Modules complete in this genome
Ectoine biosynthesis, aspartate => ectoine (M00033)
